Chlorophyll biosynthesis in Trichoplax adhaerens

Class: Porphyrin-containing compound metabolism. Proteins placed by automatic annotation (unreviewed entries).

Other members. Genes: TRIADDRAFT_62981 (B3SFJ2), TRIADDRAFT_9696 (B3SFR6)
